Chlorophyll biosynthesis in Phaeovulum vinaykumarii

Class: Porphyrin-containing compound metabolism. Proteins placed by automatic annotation (unreviewed entries).

Member: magnesium-protoporphyrin IX monomethyl ester (oxidative) cyclase (EC 1.14.13.81). Genes: acsF (SAMN05421795_102509, A0A1N7L3K7)
  Mg-protoporphyrin IX 13-monomethyl ester + 3 NADPH + 3 O2 + 2 H(+) = 3,8-divinyl protochlorophyllide a + 3 NADP(+) + 5 H2O [RHEA:33235]
Member: 3,8-divinyl protochlorophyllide a 8-vinyl-reductase (NADPH) (EC 1.3.1.75). Genes: SAMN05421795_102469 (A0A1N7L2F5)
  protochlorophyllide a + NADP(+) = 3,8-divinyl protochlorophyllide a + NADPH + H(+) [RHEA:48884]
